AGORA2 Geobacillus stearothermophilus ATCC 7953: Cell wall biosynthesis
Organism: Geobacillus stearothermophilus ATCC 7953
64 reactions and 25 genes.
Reactions are grouped by the subsystem they have in other AGORA2 strains.

1. R07384 (CDPEAS)
   CMP + 2 H+ + Plasmenylethanolamine ⇌ 1-Alkenyl-2-acylglycerol + CDP-ethanolamine(1-)  (cytoplasm)
   Genes: g.241233.CDS.1885
   MetaNetX MNXR17268

2. CDP-glycerol polyglycerophosphate glycerophosphotransferase (CDPGLYCGPT)
   N-Acetyl-beta-D-mannosaminyl-1,4-N-acetyl-D- glucosaminyldiphosphoundecaprenol + 45 CDPglycerol ⇌ 45 CMP + 45 H+ + Prenol-45n teichoic acid  (cytoplasm)
   MetaNetX MNXR28650

3. D-alanine-polyphosphoribitol ligase (ALAPGPL)
   45 D-alanine + 45 ATP + Prenol-45n teichoic acid → 45 AMP + 45 H2O + 45 Diphosphate + Prenol-45n teichoic acid-alanine substituted  (cytoplasm)
   MetaNetX MNXR28649

4. Teichoic acid D-alanine substituted export (TECAAE)
   Peptidoglycan polymer (n-1 subunits) + Prenol-45n teichoic acid-alanine substituted ⇌ glycerol teichoic acid (n=45), linked, D-ala substituted + Undecaprenyl phosphate  (cytoplasm)
   MetaNetX MNXR28654

5. UDP-N-acetylglucosamine:undecaprenylphosphate N-acetylglucosamine -1-phosphate transferase (ACGAMT), EC 2.7.8.33
   UDP-N-acetyl-alpha-D-glucosamine(2-) + Undecaprenyl phosphate → UMP + Undecaprenyl diphospho N-acetyl-glucosamine  (cytoplasm)
   Genes: g.241233.CDS.1679
   MetaNetX MNXR81467

6. Minor teichoic acid synthesis (n=30) (TECA4S)
   H2O + 30 UDP-N-acetyl-D-galactosamine(2-) + 30 UDPglucose ⇌ minor teichoic acid (acetylgalactosamine glucose phosphate, n=30) + 30 UDP + 30 UMP  (cytoplasm)
   MetaNetX MNXR84311

7. phospho-N-acetylmuramoyl-pentapeptide-transferase (gamma-glutamate) (PAPPT2), EC 2.7.8.13
   UDP-N-acetylmuramoyl-L-alanyl-gamma-D-glutamyl-L-lysyl-D-alanyl-D-alanine + Undecaprenyl phosphate → Undecaprenyl-diphospho-N-acetylmuramoyl-L-alanyl-gamma-D-glutamyl-L-lysyl-D-alanyl-D-alanine + UMP  (cytoplasm)
   Genes: g.241233.CDS.1885
   MetaNetX MNXR55822

8. UDP-N-acetylglucosamine-N-acetylmuramyl-(pentapeptide)pyrophosphoryl-undecaprenol N-acetylglucosamine transferase (UAGPT2), EC 2.4.1.227
   Undecaprenyl-diphospho-N-acetylmuramoyl-L-alanyl-gamma-D-glutamyl-L-lysyl-D-alanyl-D-alanine + UDP-N-acetyl-alpha-D-glucosamine(2-) → H+ + Undecaprenyl-diphospho-N-acetylmuramoyl-(N-acetylglucosamine)-L-alanyl-gamma-D-glutamyl-L-lysyl-D-alanyl-D-alanine + UDP  (cytoplasm)
   Genes: g.241233.CDS.2467
   MetaNetX MNXR55984

9. glutamine synthetase (uaaGgla) (GLNSP2), EC 6.3.1.2
   ATP + Ammonium + Undecaprenyl-diphospho-N-acetylmuramoyl-(N-acetylglucosamine)-L-alanyl-gamma-D-glutamyl-L-lysyl-D-alanyl-D-alanine → ADP + H+ + phosphate + Undecaprenyl-diphospho-N-acetylmuramoyl-(N-acetylglucosamine)-L-alanyl-D-isoglutaminyl-L-lysyl-D-alanyl-D-alanine  (cytoplasm)
   Genes: g.241233.CDS.2458 or g.241233.CDS.3105
   MetaNetX MNXR83020

10. phospho-N-acetylmuramoyl-pentapeptide-transferase (meso-2,6-diaminopimelate) (PAPPT3), EC 2.7.8.13
   Undecaprenyl phosphate + UDP-N-acetylmuramoyl-L-alanyl-D-glutamyl-meso-2,6-diaminopimeloyl-D-alanyl-D-alanine → Undecaprenyl-diphospho-N-acetylmuramoyl-L-alanyl-D-glutamyl-meso-2,6-diaminopimeloyl-D-alanyl-D-alanine + UMP  (cytoplasm)
   Genes: g.241233.CDS.1885
   MetaNetX MNXR4101

11. UDP-N-acetylglucosamine-N-acetylmuramyl-(pentapeptide)pyrophosphoryl-undecaprenol N-acetylglucosamine transferase (UAGPT3), EC 2.4.1.227
   UDP-N-acetyl-alpha-D-glucosamine(2-) + Undecaprenyl-diphospho-N-acetylmuramoyl-L-alanyl-D-glutamyl-meso-2,6-diaminopimeloyl-D-alanyl-D-alanine → H+ + Undecaprenyl-diphospho-N-acetylmuramoyl-(N-acetylglucosamine)-L-ala-D-glu-meso-2,6-diaminopimeloyl-D-ala-D-ala + UDP  (cytoplasm)
   Genes: g.241233.CDS.2467
   MetaNetX MNXR55985

12. glutamine synthetase (uaagmda) (GLNSP3), EC 6.3.1.2
   ATP + Ammonium + Undecaprenyl-diphospho-N-acetylmuramoyl-(N-acetylglucosamine)-L-ala-D-glu-meso-2,6-diaminopimeloyl-D-ala-D-ala → ADP + H+ + phosphate + Undecaprenyl-diphospho-N-acetylmuramoyl-(N-acetylglucosamine)-L-alanyl-D-glutaminyl-meso-2,6-diaminopimeloyl-D-alanyl-D-alanine  (cytoplasm)
   Genes: g.241233.CDS.2458 or g.241233.CDS.3105
   MetaNetX MNXR83021

13. Peptidoglycan subunit synthesis (PEPGLY)
   Peptidoglycan polymer (n-1 subunits) + H+ + Undecaprenyl-diphospho-N-acetylmuramoyl-(N-acetylglucosamine)-L-ala-D-glu-meso-2,6-diaminopimeloyl-D-ala-D-ala → Peptidoglycan polymer (n subunits) + CO2 + Undecaprenyl diphosphate  (cytoplasm)
   Genes: g.241233.CDS.76 or g.241233.CDS.464 or g.241233.CDS.1720
   MetaNetX MNXR67415

14. undecaprenyl-diphosphatase (UDCPDP), EC 3.6.1.27
   H2O + Undecaprenyl diphosphate → H+ + phosphate + Undecaprenyl phosphate  (cytoplasm)
   Genes: g.241233.CDS.2306
   MetaNetX MNXR55989

15. Teichoic acid glucose substituted export (TECAGE)
   Peptidoglycan polymer (n-1 subunits) + Prenol-45n teichoic acid-glucose substituted ⇌ glycerol teichoic acid (n=45), linked, glucose substituted + Undecaprenyl phosphate  (cytoplasm)
   MetaNetX MNXR28653

16. Teichoic acid unsubstituted export (TECAUE)
   Peptidoglycan polymer (n-1 subunits) + Prenol-45n teichoic acid ⇌ glycerol teichoic acid (n=45), linked, unsubstituted + Undecaprenyl phosphate  (cytoplasm)
   MetaNetX MNXR28652

17. Polyglycerol-phosphate alpha-glucosyltransferase (PGPGT)
   Prenol-45n teichoic acid + 45 UDPglucose ⇌ 45 H+ + Prenol-45n teichoic acid-glucose substituted + 45 UDP  (cytoplasm)
   MetaNetX MNXR80491

18. Ethanolamine ammonia-lyase (ETHAAL), EC 4.3.1.7
   Ethanolamine → Acetaldehyde + Ammonium  (cytoplasm)
   Genes: g.241233.CDS.2367
   Rhea 15316; KEGG R00749; MetaNetX MNXR97968

19. Ethanolamine phosphorylase (ETHAP), EC 4.99.1.-
   Ethanolamine + phosphate → (2-Aminoethyl)phosphonate + Hydrogen peroxide  (cytoplasm)
   Genes: g.241233.CDS.689
   MetaNetX MNXR15609

20. glucosamine-1-phosphate N-acetyltransferase (G1PACT), EC 2.3.1.157
   Acetyl-CoA + D-Glucosamine 1-phosphate → N-Acetyl-D-glucosamine 1-phosphate + CoA + H+  (cytoplasm)
   Genes: g.241233.CDS.671 and g.241233.CDS.671
   MetaNetX MNXR2417

21. glutamine synthetase (uaaAgld) (GLNSP1), EC 6.3.1.2
   ATP + Ammonium + Undecaprenyl-diphospho-N-acetylmuramoyl-(N-acetylglucosamine)-L-alanyl-D-glutamyl-L-lysyl-D-alanyl-D-alanine → ADP + H+ + phosphate + Undecaprenyl-diphospho-N-acetylmuramoyl-(N-acetylglucosamine)-L-alanyl-D-glutaminyl-L-lysyl-D-alanyl-D-alanine  (cytoplasm)
   Genes: g.241233.CDS.2458 or g.241233.CDS.3105
   MetaNetX MNXR83019

22. Hexadecanoyl(palmitoyl)-glycerol-3-phosphate O-acyltransferase (HDG3PACT)
   Glycerol 3-phosphate + fa6coa,Iso-C16:0 CoA Isohexadecanoyl-CoA ⇌ 1-hexadecanoyl-sn-glycerol 3-phosphate + CoA  (cytoplasm)
   Genes: g.241233.CDS.881 and (g.241233.CDS.1507 or g.241233.CDS.1572)
   MetaNetX MNXR80496

23. isoheptadecanoyl-UDP-glucosyltransferase (monoglucosyl) (IHDUDPMG)
   1,2-Diisoheptadecanoyl-sn-glycerol + UDPglucose ⇌ H+ + Monoglucosyl-1,2 diisoheptadecanoylglycerol + UDP  (cytoplasm)
   Genes: g.241233.CDS.1977
   MetaNetX MNXR80528

24. isoheptadecanoyl-UDP-glucosyltransferase (diglucosyl) (IHDUDPG)
   Monoglucosyl-1,2 diisoheptadecanoylglycerol + UDPglucose ⇌ Diglucosyl-1,2 diisoheptadecanoylglycerol + H+ + UDP  (cytoplasm)
   Genes: g.241233.CDS.1977
   MetaNetX MNXR80519

25. isoheptadecanoyl-lipoteichoic acid synthesis (n=24), linked, unsubstituted (TECA1SI17), EC 2.7.8.12
   24 CDPglycerol + Diglucosyl-1,2 diisoheptadecanoylglycerol ⇌ 24 CMP + 24 H+ + Isoheptadecanoyllipoteichoic acid (n=24), linked, unsubstituted  (cytoplasm)
   MetaNetX MNXR28749

26. Isoheptadecanoyl-lipoteichoic acid synthesis n=24 linked glucose substituted (TECA2SI17)
   Isoheptadecanoyllipoteichoic acid (n=24), linked, unsubstituted + 24 UDPglucose ⇌ 24 H+ + Isoheptadecanoyllipoteichoic acid (n=24), linked, glucose substituted + 24 UDP  (cytoplasm)
   MetaNetX MNXR80537

27. Isoheptadecanoyl-lipoteichoic acid synthesis n=24 unlinked D-alanine substituted (TECA3SI17)
   24 D-alanine + 24 ATP + Isoheptadecanoyllipoteichoic acid (n=24), linked, unsubstituted → 24 AMP + 24 H2O + Isoheptadecanoyllipoteichoic acid (n=24), linked, D-alanine substituted + 24 Diphosphate  (cytoplasm)
   MetaNetX MNXR28776

28. isoheptadecanoyl-lipoteichoic acid synthesis (n=24), linked, N-acetylglucosamine substituted (TECA5SI17), EC 2.7.8.-
   Isoheptadecanoyllipoteichoic acid (n=24), linked, unsubstituted + 24 UDP-N-acetyl-alpha-D-glucosamine(2-) ⇌ 24 H+ + Isoheptadecanoyllipoteichoic acid (n=24), linked, N-acetyl-D-glucosamine + 24 UDP  (cytoplasm)
   Genes: g.241233.CDS.1679
   MetaNetX MNXR67457

29. isopentadecanoyl-UDP-glucosyltransferase (monoglucosyl) (IPDUDPMG)
   1,2-Diisopentadecanoyl-sn-glycerol + UDPglucose ⇌ H+ + Monoglucosyl-1,2 diisopentadecanoylglycerol + UDP  (cytoplasm)
   Genes: g.241233.CDS.1977
   MetaNetX MNXR80531

30. isopentadecanoyl-UDP-glucosyltransferase (diglucosyl) (IPDUDPG)
   Monoglucosyl-1,2 diisopentadecanoylglycerol + UDPglucose ⇌ Diglucosyl-1,2 diisopentadecanoylglycerol + H+ + UDP  (cytoplasm)
   Genes: g.241233.CDS.1977
   MetaNetX MNXR80522

31. isotetradecanoyl-UDP-glucosyltransferase (monoglucosyl) (ITDUDPMG)
   1,2-Diisotetradecanoyl-sn-glycerol + UDPglucose ⇌ H+ + Monoglucosyl-1,2 diisotetradecanoylglycerol + UDP  (cytoplasm)
   Genes: g.241233.CDS.1977
   MetaNetX MNXR80530

32. isotetradecanoyl-UDP-glucosyltransferase (diglucosyl) (ITDUDPG)
   Monoglucosyl-1,2 diisotetradecanoylglycerol + UDPglucose ⇌ Diglucosyl-1,2 diisotetradecanoylglycerol + H+ + UDP  (cytoplasm)
   Genes: g.241233.CDS.1977
   MetaNetX MNXR80521

33. isohexadecanoyl-UDP-glucosyltransferase (monoglucosyl) (IXDUDPMG)
   1,2-Diisohexadecanoyl-sn-glycerol + UDPglucose ⇌ H+ + Monoglucosyl-1,2 diisohexadecanoylglycerol + UDP  (cytoplasm)
   Genes: g.241233.CDS.1977
   MetaNetX MNXR80533

34. isohexadecanoyl-UDP-glucosyltransferase (diglucosyl) (IXDUDPG)
   Monoglucosyl-1,2 diisohexadecanoylglycerol + UDPglucose ⇌ Diglucosyl-1,2 diisohexadecanoylglycerol + H+ + UDP  (cytoplasm)
   Genes: g.241233.CDS.1977
   MetaNetX MNXR80524

35. Myristoyl-UDP-glucosyltransferase monoglucosyl (MUDPMGT)
   1,2-Diacyl-sn-glycerol (ditetradecanoyl, n-C14:0) + UDPglucose ⇌ H+ + Monoglucosyl-1,2 dimyristoylglycerol + UDP  (cytoplasm)
   Genes: g.241233.CDS.1977
   MetaNetX MNXR80526

36. Myristoyl-UDP-glucosyltransferase diglucosyl (MUDPDGT)
   Monoglucosyl-1,2 dimyristoylglycerol + UDPglucose ⇌ Diglucosyl-1,2 dimyristoylglycerol + H+ + UDP  (cytoplasm)
   Genes: g.241233.CDS.1977
   MetaNetX MNXR80517

37. phosphoglucosamine mutase (PGAMT), EC 5.4.2.10
   D-Glucosamine 1-phosphate ⇌ D-Glucosamine 6-phosphate  (cytoplasm)
   Genes: g.241233.CDS.2572 or g.241233.CDS.566
   MetaNetX MNXR4183

38. Palmitoyl-UDP-glucosyltransferase monoglucosyl (PUDPMGT)
   1,2-Diacyl-sn-glycerol (dihexadecanoyl, n-C16:0) + UDPglucose ⇌ H+ + Monoglucosyl-1,2 dipalmitoylglycerol + UDP  (cytoplasm)
   Genes: g.241233.CDS.1977
   MetaNetX MNXR80525

39. Palmitoyl-UDP-glucosyltransferase diglucosyl (PUDPDGT)
   Monoglucosyl-1,2 dipalmitoylglycerol + UDPglucose ⇌ Diglucosyl-1,2 dipalmitoylglycerol + H+ + UDP  (cytoplasm)
   Genes: g.241233.CDS.1977
   MetaNetX MNXR80516

40. Stearoyl-glycerol-3-phosphate O-acyltransferase (SGAT)
   Glycerol 3-phosphate + Stearoyl-CoA (n-C18:0CoA) → 1-octadecanoyl-sn-glycerol 3-phosphate + CoA  (cytoplasm)
   Genes: g.241233.CDS.881 and (g.241233.CDS.1572 or g.241233.CDS.1507)
   MetaNetX MNXR92341

41. Stearoyl-UDP-glucosyltransferase monoglucosyl (SUDPMGT)
   1,2-Diacyl-sn-glycerol (dioctadecanoyl, n-C18:0) + UDPglucose → H+ + Monoglucosyl-1,2 distearoylglycerol + UDP  (cytoplasm)
   Genes: g.241233.CDS.1977
   MetaNetX MNXR94335

42. Stearoyl-UDP-glucosyltransferase diglucosyl (SUDPDGT)
   Monoglucosyl-1,2 distearoylglycerol + UDPglucose → Diglucosyl-1,2 distearoylglycerol + H+ + UDP  (cytoplasm)
   Genes: g.241233.CDS.1977
   MetaNetX MNXR80518

43. stearoyl-lipoteichoic acid synthesis (n=24), linked, unsubstituted (TECA1S180), EC 2.7.8.12
   24 CDPglycerol + Diglucosyl-1,2 distearoylglycerol ⇌ 24 CMP + 24 H+ + Stearoyllipoteichoic acid (n=24), linked, unsubstituted  (cytoplasm)
   MetaNetX MNXR28748

44. Stearoyl-lipoteichoic acsd synthesis n=24 linked glucose substituted (TECA2S180)
   Stearoyllipoteichoic acid (n=24), linked, unsubstituted + 24 UDPglucose ⇌ 24 H+ + Stearoyllipoteichoic acid (n=24), linked, glucose substituted + 24 UDP  (cytoplasm)
   MetaNetX MNXR80536

45. Stearoyl-lipoteichoic acid synthesis n=24 unlinked D-alanine substituted (TECA3S180)
   24 D-alanine + 24 ATP + Stearoyllipoteichoic acid (n=24), linked, unsubstituted → 24 AMP + 24 H2O + 24 Diphosphate + Stearoyllipoteichoic acid (n=24), linked, D-alanine substituted  (cytoplasm)
   MetaNetX MNXR28775

46. stearoyl-lipoteichoic acid synthesis (n=24), linked, N-acetylglucosamine substituted (TECA5S180), EC 2.7.8.-
   Stearoyllipoteichoic acid (n=24), linked, unsubstituted + 24 UDP-N-acetyl-alpha-D-glucosamine(2-) ⇌ 24 H+ + Stearoyllipoteichoic acid (n=24), linked, N-acetyl-D-glucosamine + 24 UDP  (cytoplasm)
   Genes: g.241233.CDS.1679
   MetaNetX MNXR67456

47. Tetradecanoyl-CoA(myristoyl)-glycerol-3-phosphate O-acyltransferase (TDG3PACT)
   Glycerol 3-phosphate + Tetradecanoyl-CoA (n-C14:0CoA) ⇌ 1-tetradecanoyl-sn-glycerol 3-phosphate + CoA  (cytoplasm)
   Genes: (g.241233.CDS.1507 or g.241233.CDS.1572) and g.241233.CDS.881
   MetaNetX MNXR28660

48. DTDP-4-Dehydrorhamnose 3, 5-Epimerase (TDPDRE), EC 5.1.3.13
   dTDP-4-dehydro-6-deoxy-alpha-D-glucose(2-) → dTDP-4-dehydro-6-deoxy-L-mannose(2-)  (cytoplasm)
   Genes: g.241233.CDS.315
   MetaNetX MNXR74752

49. anteisoheptadecanoyl-lipoteichoic acid synthesis (n=24), linked, unsubstituted (TECA1SAI17), EC 2.7.8.12
   24 CDPglycerol + Diglucosyl-1,2 dianteisoheptadecanoylglycerol ⇌ Anteisoheptadecanoyllipoteichoic acid (n=24), linked, unsubstituted + 24 CMP + 24 H+  (cytoplasm)
   MetaNetX MNXR28750

50. Anteisoheptadecanoyl-lipoteichoic acid synthesis n=24 linked glucose substituted (TECA2SAI17)
   Anteisoheptadecanoyllipoteichoic acid (n=24), linked, unsubstituted + 24 UDPglucose ⇌ Anteisoheptadecanoyllipoteichoic acid (n=24), linked, glucose substituted + 24 H+ + 24 UDP  (cytoplasm)
   MetaNetX MNXR80538

51. Anteisoheptadecanoyl-lipoteichoic acid synthesis n=24 unlinked D-alanine substituted (TECA3SAI17)
   Anteisoheptadecanoyllipoteichoic acid (n=24), linked, unsubstituted + 24 D-alanine + 24 ATP → Anteisoheptadecanoyllipoteichoic acid (n=24), linked, D-alanine substituted + 24 AMP + 24 H2O + 24 Diphosphate  (cytoplasm)
   MetaNetX MNXR28777

52. anteisoheptadecanoyl-lipoteichoic acid synthesis (n=24), linked, N-acetylglucosamine substituted (TECA5SAI17), EC 2.7.8.-
   Anteisoheptadecanoyllipoteichoic acid (n=24), linked, unsubstituted + 24 UDP-N-acetyl-alpha-D-glucosamine(2-) ⇌ Anteisoheptadecanoyllipoteichoic acid (n=24), linked, N-acetyl-D-glucosamine + 24 H+ + 24 UDP  (cytoplasm)
   Genes: g.241233.CDS.1679
   MetaNetX MNXR67458

53. myristoyl-lipoteichoic acid synthesis (n=24), linked, N-acetylglucosamine substituted (TECA5S140), EC 2.7.8.-
   Myristoyllipoteichoic acid (n=24), linked, unsubstituted + 24 UDP-N-acetyl-alpha-D-glucosamine(2-) ⇌ 24 H+ + Myristoyllipoteichoic acid (n=24), linked, N-acetyl-D-glucosamine + 24 UDP  (cytoplasm)
   Genes: g.241233.CDS.1679
   MetaNetX MNXR67455

54. palmitoyl-lipoteichoic acid synthesis (n=24), linked, N-acetylglucosamine substituted (TECA5S160), EC 2.7.8.-
   Palmitoyllipoteichoic acid (n=24), linked, unsubstituted + 24 UDP-N-acetyl-alpha-D-glucosamine(2-) ⇌ 24 H+ + Palmitoyllipoteichoic acid (n=24), linked, N-acetyl-D-glucosamine + 24 UDP  (cytoplasm)
   Genes: g.241233.CDS.1679
   MetaNetX MNXR67454

55. anteisopentadecanoyl-lipoteichoic acid synthesis (n=24), linked, N-acetylglucosamine substituted (TECA5SAI15), EC 2.7.8.-
   Anteisopentadecanoyllipoteichoic acid (n=24), linked, unsubstituted + 24 UDP-N-acetyl-alpha-D-glucosamine(2-) ⇌ Anteisopentadecanoyllipoteichoic acid (n=24), linked, N-acetyl-D-glucosamine + 24 H+ + 24 UDP  (cytoplasm)
   Genes: g.241233.CDS.1679
   MetaNetX MNXR67461

56. isotetradecanoyl-lipoteichoic acid synthesis (n=24), linked, N-acetylglucosamine substituted (TECA5SI14), EC 2.7.8.-
   Isotetradecanoyllipoteichoic acid (n=24), linked, unsubstituted + 24 UDP-N-acetyl-alpha-D-glucosamine(2-) ⇌ 24 H+ + Isotetradecanoyllipoteichoic acid (n=24), linked, N-acetyl-D-glucosamine + 24 UDP  (cytoplasm)
   Genes: g.241233.CDS.1679
   MetaNetX MNXR67459

57. isopentadecanoyl-lipoteichoic acid synthesis (n=24), linked, N-acetylglucosamine substituted (TECA5SI15), EC 2.7.8.-
   Isopentadecanoyllipoteichoic acid (n=24), linked, unsubstituted + 24 UDP-N-acetyl-alpha-D-glucosamine(2-) ⇌ 24 H+ + Isopentadecanoyllipoteichoic acid (n=24), linked, N-acetyl-D-glucosamine + 24 UDP  (cytoplasm)
   Genes: g.241233.CDS.1679
   MetaNetX MNXR67460

58. isohexadecanoyl-lipoteichoic acid synthesis (n=24), linked, N-acetylglucosamine substituted (TECA5SI16), EC 2.7.8.-
   Isohexadecanoyllipoteichoic acid (n=24), linked, unsubstituted + 24 UDP-N-acetyl-alpha-D-glucosamine(2-) ⇌ 24 H+ + Isohexadecanoyllipoteichoic acid (n=24), linked, N-acetyl-D-glucosamine + 24 UDP  (cytoplasm)
   Genes: g.241233.CDS.1679
   MetaNetX MNXR67462

59. UDP-N-acetylenolpyruvoylglucosamine reductase (UAPGR), EC 1.1.1.158
   H+ + NADPH + UDP-N-acetyl-3-O-(1-carboxyvinyl)-D-glucosamine → NADP+ + UDP-N-acetylmuramate  (cytoplasm)
   Genes: g.241233.CDS.1385
   MetaNetX MNXR55988

60. UDP-N-acetylmuramoyl-L-alanine synthetase (UAMAS), EC 6.3.2.8
   L-alanine + ATP + UDP-N-acetylmuramate → ADP + H+ + phosphate + UDP-N-acetylmuramoyl-L-alanine  (cytoplasm)
   Genes: g.241233.CDS.738
   MetaNetX MNXR55986

61. UDP-N-acetylmuramoyl-L-alanyl-D-glutamate synthetase (UAMAGS), EC 6.3.2.9
   ATP + D-Glutamate + UDP-N-acetylmuramoyl-L-alanine → ADP + H+ + phosphate + UDP-N-acetylmuramoyl-L-alanyl-D-glutamate  (cytoplasm)
   Genes: g.241233.CDS.1336
   MetaNetX MNXR5205

62. UDP-N-acetylmuramoyl-L-alanyl-D-glutamyl-meso-2,6-diaminopimelate synthetase (UAAGDS), EC 6.3.2.13
   meso-2,6-Diaminoheptanedioate + ATP + UDP-N-acetylmuramoyl-L-alanyl-D-glutamate → ADP + H+ + phosphate + UDP-N-acetylmuramoyl-L-alanyl-D-gamma-glutamyl-meso-2,6-diaminopimelate  (cytoplasm)
   Genes: g.241233.CDS.1556
   MetaNetX MNXR5186

63. UDP-N-acetylmuramoyl-L-alanyl-D-glutamyl-meso-2,6-diaminopimeloyl-D-alanyl-D-alanine synthetase (UGMDDS), EC 6.3.2.15
   D-Alanyl-D-alanine + ATP + UDP-N-acetylmuramoyl-L-alanyl-D-gamma-glutamyl-meso-2,6-diaminopimelate → ADP + H+ + phosphate + UDP-N-acetylmuramoyl-L-alanyl-D-glutamyl-meso-2,6-diaminopimeloyl-D-alanyl-D-alanine  (cytoplasm)
   Genes: g.241233.CDS.2751
   MetaNetX MNXR5251

64. Undecaprenyl diphosphate synthase (UDCPDPS), EC 2.5.1.31
   Farnesyl diphosphate + 8 Isopentenyl diphosphate → 8 Diphosphate + Undecaprenyl diphosphate  (cytoplasm)
   Genes: g.241233.CDS.2628
   MetaNetX MNXR55990